Organism: Actinomyces ruminicola. Proteins placed by automatic annotation (unreviewed entries).

Sub-pathway: 2-oxobutanoate from L-threonine
Step 1 of 1: threonine ammonia-lyase (EC 4.3.1.19). Genes: ilvA (SAMN05216355_11075, A0A1H0DG19)
  L-threonine = 2-oxobutanoate + NH4(+) [RHEA:22108]

Sub-pathway: 2-oxobutanoate from pyruvate
Step 1 of 3: (R)-citramalate synthase (EC 2.3.3.21). Genes: SAMN05216355_101276 (A0A1G9ZKZ7)
  pyruvate + acetyl-CoA + H2O = (3R)-citramalate + CoA + H(+) [RHEA:19045]

Sub-pathway: L-isoleucine from 2-oxobutanoate
Step 1 of 4: acetolactate synthase (EC 2.2.1.6). Genes: SAMN05216355_101298 (A0A1G9ZMV4), SAMN05216355_101299 (A0A1G9ZNE8)
  2 pyruvate + H(+) = (2S)-2-acetolactate + CO2 [RHEA:25249]
Step 2 of 4: ketol-acid reductoisomerase (NADP(+)) (EC 1.1.1.86); ketol-acid reductoisomerase [NAD(P)(+)] (EC 1.1.1.383). Genes: ilvC (SAMN05216355_101297, A0A1G9YBR7)
  (2R)-2,3-dihydroxy-3-methylbutanoate + NADP(+) = (2S)-2-acetolactate + NADPH + H(+) [RHEA:22068]
  (2R,3R)-2,3-dihydroxy-3-methylpentanoate + NADP(+) = (S)-2-ethyl-2-hydroxy-3-oxobutanoate + NADPH + H(+) [RHEA:13493]
Step 3 of 4: dihydroxy-acid dehydratase (EC 4.2.1.9). Genes: ilvD (SAMN05216355_11078, A0A1H0DGN2)
  (2R,3R)-2,3-dihydroxy-3-methylpentanoate = (S)-3-methyl-2-oxopentanoate + H2O [RHEA:27694]
  (2R)-2,3-dihydroxy-3-methylbutanoate = 3-methyl-2-oxobutanoate + H2O [RHEA:24809]
Step 4 of 4: branched-chain-amino-acid transaminase (EC 2.6.1.42). Genes: SAMN05216355_101294 (A0A1G9ZM24)
  L-valine + 2-oxoglutarate = 3-methyl-2-oxobutanoate + L-glutamate [RHEA:24813]
  L-leucine + 2-oxoglutarate = 4-methyl-2-oxopentanoate + L-glutamate [RHEA:18321]
  L-isoleucine + 2-oxoglutarate = (S)-3-methyl-2-oxopentanoate + L-glutamate [RHEA:24801]

Pathway: L-isoleucine biosynthesis (amino-acid biosynthesis) in Actinomyces ruminicola.
